Organism: Aquabacter spiritensis. Proteins placed by automatic annotation (unreviewed entries).

Sub-pathway: 5-aminolevulinate from glycine
Step 1 of 1: 5-aminolevulinate synthase (EC 2.3.1.37). Genes: EDC64_101587 (A0A4V2UYN7)
  succinyl-CoA + glycine + H(+) = 5-aminolevulinate + CO2 + CoA [RHEA:12921]

Sub-pathway: coproporphyrinogen-III from 5-aminolevulinate
Step 1 of 4: porphobilinogen synthase (EC 4.2.1.24). Genes: EDC64_11354 (A0A4R3LVE5)
  2 5-aminolevulinate = porphobilinogen + 2 H2O + H(+) [RHEA:24064]
Step 2 of 4: hydroxymethylbilane synthase (EC 2.5.1.61). Genes: hemC (EDC64_103151, A0A4R3M3Z2)
  4 porphobilinogen + H2O = hydroxymethylbilane + 4 NH4(+) [RHEA:13185]
Step 4 of 4: uroporphyrinogen decarboxylase (EC 4.1.1.37). Genes: hemE (EDC64_10362, A0A4R3LZ00)
  uroporphyrinogen III + 4 H(+) = coproporphyrinogen III + 4 CO2 [RHEA:19865]

Sub-pathway: protoporphyrinogen-IX from coproporphyrinogen-III (O2 route)
Step 1 of 1: coproporphyrinogen oxidase (EC 1.3.3.3). Genes: hemF (EDC64_11429, A0A4R3LRA7)
  coproporphyrinogen III + O2 + 2 H(+) = protoporphyrinogen IX + 2 CO2 + 2 H2O [RHEA:18257]

Sub-pathway: protoporphyrin-IX from protoporphyrinogen-IX
Step 1 of 1. Genes: EDC64_10363 (A0A4R3LZ55), EDC64_101836 (A0A4R3M5K8)
  protoporphyrinogen IX + 3 A = protoporphyrin IX + 3 AH2 [RHEA:62000]

Pathway: protoporphyrin-IX biosynthesis (porphyrin-containing compound metabolism) in Aquabacter spiritensis.
